Glycine, serine, alanine, and threonine metabolism in Bathymodiolus platifrons methanotrophic gill symbiont HPD1508 B01 01
Subsystem of EMBL GEMs Bathymodiolus platifrons methanotrophic gill symbiont HPD1508 B01 01, a genome-scale metabolic model of Bathymodiolus platifrons methanotrophic gill symbiont HPD1508 B01 01. It holds 3 reactions and 2 genes.
The model file names no subsystems; reactions are grouped by the subsystem or pathway that their identifiers have in BiGG, VMH, KEGG or MetaCyc, so a group may be only a fragment of its pathway.

1. HSDx, EC 1.1.1.3
   L-Homoserine + Nicotinamide adenine dinucleotide <-> L-Aspartate 4-semialdehyde + H+ + Nicotinamide adenine dinucleotide - reduced  (cytosol)
   Genes: WP_087869018.1

2. L-allo-Threonine Aldolase, EC 4.1.2.5
   L-Allo-threonine -> Acetaldehyde + Glycine  (cytosol)
   Genes: WP_087869099.1

3. Threonine aldolase, EC 4.1.2.5
   L-Threonine -> Acetaldehyde + Glycine  (cytosol)
   Genes: WP_087869099.1